A KEGG organism pathway
Organism: Ruminococcus lactaris (Prokaryotes > Bacteria > Clostridia > Mediterraneibacter)
Genes are placed on KEGG's reference pathway by orthology. The organism may not use every step.

Reaction sequence 1 (genes listed for only part of it):
(1) Malonyl-[acyl-carrier protein] => Malonyl-[acp] methyl ester. Reaction R09543. No gene is listed for this step.
(2) Malonyl-[acp] methyl ester => 3-Ketoglutaryl-[acp] methyl ester. Malonyl-[acp] methyl ester + Malonyl-[acyl-carrier protein] <=> 3-Ketoglutaryl-[acp] methyl ester + CO2 + Acyl-carrier protein (R10115, EC 2.3.1.179). Catalysed by 3-oxoacyl-[acyl-carrier-protein] synthase II: fabF (NQ541_01875).
(3) 3-Ketoglutaryl-[acp] methyl ester => 3-Hydroxyglutaryl-[acp] methyl ester. 3-Ketoglutaryl-[acp] methyl ester + NADPH + H+ <=> 3-Hydroxyglutaryl-[acp] methyl ester + NADP+ (R10116, EC 1.1.1.100). Catalysed by 3-oxoacyl-[acyl-carrier protein] reductase: fabG (NQ541_01870), fabG (NQ541_02205).
(4) 3-Hydroxyglutaryl-[acp] methyl ester => Enoylglutaryl-[acp] methyl ester. 3-Hydroxyglutaryl-[acp] methyl ester <=> Enoylglutaryl-[acp] methyl ester + H2O (R10117, EC 4.2.1.59). Catalysed by 3-hydroxyacyl-[acyl-carrier-protein] dehydratase: fabZ (NQ541_01885).
(5) Enoylglutaryl-[acp] methyl ester => Glutaryl-[acp] methyl ester. Reaction R10118. No gene is listed for this step.
(6) Glutaryl-[acp] methyl ester => 3-Ketopimeloyl-[acp] methyl ester. Glutaryl-[acp] methyl ester + Malonyl-[acyl-carrier protein] <=> 3-Ketopimeloyl-[acp] methyl ester + CO2 + Acyl-carrier protein (R10119, EC 2.3.1.179). Catalysed by 3-oxoacyl-[acyl-carrier-protein] synthase II: fabF.
(7) 3-Ketopimeloyl-[acp] methyl ester => 3-Hydroxypimeloyl-[acp] methyl ester. 3-Ketopimeloyl-[acp] methyl ester + NADPH + H+ <=> 3-Hydroxypimeloyl-[acp] methyl ester + NADP+ (R10120, EC 1.1.1.100). Catalysed by 3-oxoacyl-[acyl-carrier protein] reductase: fabG.
(8) 3-Hydroxypimeloyl-[acp] methyl ester => Enoylpimeloyl-[acp] methyl ester. 3-Hydroxypimeloyl-[acp] methyl ester <=> Enoylpimeloyl-[acp] methyl ester + H2O (R10121, EC 4.2.1.59). Catalysed by 3-hydroxyacyl-[acyl-carrier-protein] dehydratase: fabZ.
(9) Enoylpimeloyl-[acp] methyl ester => Pimeloyl-[acyl-carrier protein] methyl ester. Reaction R10122. No gene is listed for this step.
(10) Pimeloyl-[acyl-carrier protein] methyl ester => Pimeloyl-[acyl-carrier protein]. Reaction R09725. No gene is listed for this step.

Further reactions:
* Dethiobiotin => Biotin. Dethiobiotin + Sulfur donor + 2 S-Adenosyl-L-methionine + 2 e- + 2 H+ <=> Biotin + 2 L-Methionine + 2 5'-Deoxyadenosine (R01078, EC 2.8.1.6). Catalysed by biotin synthase: hydE (NQ541_10495), bioB (NQ541_11785).
* Biotin => Biotinyl-5'-AMP. ATP + Biotin <=> Diphosphate + Biotinyl-5'-AMP (R01074, EC 6.3.4.15). Catalysed by BirA family transcriptional regulator, biotin operon repressor / biotin---[acetyl-CoA-carboxylase] ligase: NQ541_11760.
* Biotinyl-5'-AMP => Holo-[carboxylase]. Biotinyl-5'-AMP + Apo-[carboxylase] <=> AMP + Holo-[carboxylase] (R05145, EC 6.3.4.15). Catalysed by BirA family transcriptional regulator, biotin operon repressor / biotin---[acetyl-CoA-carboxylase] ligase: NQ541_11760.

The pathway described above: Biotin metabolism - Ruminococcus lactaris
KEGG pathway rlr00780
Class: Metabolism > Metabolism of cofactors and vitamins
